# Sulfur metabolism - Terrirhizobium terrae
KEGG pathway asit00920
Organism: Terrirhizobium terrae (Prokaryotes > Bacteria > Alphaproteobacteria > Terrirhizobium)
Derived from the reference map by orthology, which does not show that the pathway is active here.
Class: Metabolism > Energy metabolism

Sulfur is an essential element for life and the metabolism of organic sulfur compounds plays an important role in the global sulfur cycle. Sulfur occurs in various oxidation states ranging from +6 in sulfate to -2 in sulfide (H2S). Sulfate reduction can occur in both an energy consuming assimilatory pathway and an energy producing dissimilatory pathway. The assimilatory pathway, which is found in a wide range of organisms, produces reduced sulfur compounds for the biosynthesis of S-containing amino acids and does not lead to direct excretion of sulfide. In the dissimilatory pathway, which is restricted to obligatory anaerobic bacterial and archaeal lineages, sulfate (or sulfur) is the terminal electron acceptor of the respiratory chain producing large quantities of inorganic sulfide. Both pathways start from the activation of sulfate by reaction with ATP to form adenylyl sulfate (APS). In the assimilatory pathway APS is converted to 3'-phosphoadenylyl sulfate (PAPS) and then reduced to sulfite, and sulfite is further reduced to sulfide by the assimilatory sulfite reductase. In the dissimilatory pathway APS is directly reduced to sulfite, and sulfite is further reduced to sulfide by the dissimilatory sulfite reductase. The capacity for oxidation of sulfur is quite widespread among bacteria and archaea, comprising phototrophs and chemolithoautotrophs. The SOX (sulfur-oxidation) system is a well-known sulfur oxidation pathway and is found in both photosynthetic and non-photosynthetic sulfur-oxidizing bacteria. Green sulfur bacteria and purple sulfur bacteria carry out anoxygenic photosynthesis with reduced sulfur compounds such as sulfide and elemental sulfur, as well as thiosulfate (in some species with the SOX system), as the electron donor for photoautotrophic growth. In some chemolithoautotrophic sulfur oxidizers (such as Thiobacillus denitrificans), it has been suggested that dissimilatory sulfur reduction enzymes operate in the reverse direction, forming a sulfur oxidation pathway from sulfite to APS and then to sulfate.

## Reactions
* 3'-Phosphoadenylyl sulfate => Sulfite. Thioredoxin + 3'-Phosphoadenylyl sulfate <=> Thioredoxin disulfide + Sulfite + Adenosine 3',5'-bisphosphate (R02021, EC 1.8.4.8). Catalysed by phosphoadenosine phosphosulfate reductase: N7E02_20570.
* Sulfite <=> Hydrogen sulfide. Hydrogen sulfide + 3 NADP+ + 3 H2O <=> Sulfite + 3 NADPH + 3 H+ (R00858, EC 1.8.1.2). Catalysed by sulfite reductase (NADPH) hemoprotein beta-component: N7E02_26920.
* 3-(Methylthio)propanoyl-CoA => 3-(Methylthio)acryloyl-CoA. 3-(Methylthio)propanoyl-CoA + Acceptor <=> 3-(Methylthio)acryloyl-CoA + Reduced acceptor (R11130, EC 1.3.99.41). Catalysed by 3-(methylsulfanyl)propanoyl-CoA dehydrogenase: N7E02_18585.
* L-Serine => O-Acetyl-L-serine. L-Serine + Acetyl-CoA <=> O-Acetyl-L-serine + CoA (R00586, EC 2.3.1.30). Catalysed by serine O-acetyltransferase: cysE (N7E02_27215).
* O-Succinyl-L-homoserine + Hydrogen sulfide => Succinate + L-Homocysteine. O-Succinyl-L-homoserine + Hydrogen sulfide <=> L-Homocysteine + Succinate (R01288, EC 2.5.1.-). Catalysed by O-succinylhomoserine sulfhydrylase: N7E02_18265.
* Thiosulfate => Sulfite. Thiosulfate + Cyanide ion <=> Sulfite + Thiocyanate (R01931, EC 2.8.1.1). Catalysed by thiosulfate/3-mercaptopyruvate sulfurtransferase: sseA (N7E02_24380).
* L-Homoserine => O-Succinyl-L-homoserine. Succinyl-CoA + L-Homoserine <=> CoA + O-Succinyl-L-homoserine (R01777, EC 2.3.1.46). Catalysed by homoserine O-succinyltransferase/O-acetyltransferase: metA (N7E02_13505).

## Other genes on the map
* cysP (N7E02_10595): (GenBank) thiosulfate ABC transporter substrate-binding protein CysP [K02048]
* N7E02_20590: sulfate ABC transporter substrate-binding protein [K23163]
* cysT (N7E02_10590): (GenBank) sulfate ABC transporter permease subunit CysT [K02046]
* cysW (N7E02_10585): (GenBank) sulfate ABC transporter permease subunit CysW [K02047]
* cysW (N7E02_20600): (GenBank) sulfate ABC transporter permease subunit CysW [K02047]
* N7E02_10580: sulfate/molybdate ABC transporter ATP-binding protein [K02045; EC 7.3.2.3]
* N7E02_20605: sulfate/molybdate ABC transporter ATP-binding protein [K02045; EC 7.3.2.3]
* N7E02_02730: aliphatic sulfonate ABC transporter substrate-binding protein [K15553]
* N7E02_26705: aliphatic sulfonate ABC transporter substrate-binding protein [K15553]
* N7E02_02720: ABC transporter permease [K15554]
* N7E02_02725: ABC transporter ATP-binding protein [K15555; EC 7.6.2.14]
* N7E02_26690: ATP-binding cassette domain-containing protein [K15555; EC 7.6.2.14]
